Organism: Aurantimicrobium photophilum. Proteins placed by automatic annotation (unreviewed entries).

Sub-pathway: 5-aminolevulinate from L-glutamyl-tRNA(Glu)
Step 1 of 2: glutamyl-tRNA reductase (EC 1.2.1.70). Genes: hemA (AURMO_00112, A0A2Z3RUY7)
  (S)-4-amino-5-oxopentanoate + tRNA(Glu) + NADP(+) = L-glutamyl-tRNA(Glu) + NADPH + H(+) [RHEA:12344]
Step 2 of 2: glutamate-1-semialdehyde 2,1-aminomutase (EC 5.4.3.8). Genes: hemL (AURMO_00108, A0A2Z3RVS2)
  (S)-4-amino-5-oxopentanoate = 5-aminolevulinate [RHEA:14265]

Sub-pathway: coproporphyrinogen-III from 5-aminolevulinate
Step 1 of 4: porphobilinogen synthase (EC 4.2.1.24). Genes: AURMO_00109 (A0A2Z3S2L2)
  2 5-aminolevulinate = porphobilinogen + 2 H2O + H(+) [RHEA:24064]
Step 3 of 4: uroporphyrinogen-III synthase (EC 4.2.1.75). Genes: AURMO_00110 (A0A2Z3RZP5), AURMO_01735 (A0A2Z3S024)
  hydroxymethylbilane = uroporphyrinogen III + H2O [RHEA:18965]
Step 4 of 4: uroporphyrinogen decarboxylase (EC 4.1.1.37). Genes: hemE (AURMO_00113, A0A2Z3RXQ6)
  uroporphyrinogen III + 4 H(+) = coproporphyrinogen III + 4 CO2 [RHEA:19865]

Pathway: protoporphyrin-IX biosynthesis (porphyrin-containing compound metabolism) in Aurantimicrobium photophilum.
